# Protein homeostasis > ubiquitin-proteasome system > ubiquitin-fold protein conjugation > Cullin-based ubiquitylation complexes > SKP1-CUL1-FBX (SCF) E3 ubiquitin ligase complexes > F-BOX substrate adaptor activities

Organism: Lotus japonicus
Source: MapMan bin assignment (PLAZA 5.0)

Protein homeostasis > ubiquitin-proteasome system > ubiquitin-fold protein conjugation > Cullin-based ubiquitylation complexes > SKP1-CUL1-FBX (SCF) E3 ubiquitin ligase complexes > F-BOX substrate adaptor activities > substrate adaptor (UFO) (1):
- Lj4g0026547

Protein homeostasis > ubiquitin-proteasome system > ubiquitin-fold protein conjugation > Cullin-based ubiquitylation complexes > SKP1-CUL1-FBX (SCF) E3 ubiquitin ligase complexes > F-BOX substrate adaptor activities > substrate adaptor (EDL) (2):
Lj2g0005081 Lj3g0026743

Protein homeostasis > ubiquitin-proteasome system > ubiquitin-fold protein conjugation > Cullin-based ubiquitylation complexes > SKP1-CUL1-FBX (SCF) E3 ubiquitin ligase complexes > F-BOX substrate adaptor activities > substrate adaptor (FBX) (78):
Lj3g0013196, Lj2g0025952, Lj3g0011633, Lj2g0028230, Lj1g0001568, Lj3g0007984, Lj6g0001868, Lj2g0022361, Lj1g0025325, Lj1g0021192, Lj6g0009082, Lj1g0027415, Lj1g0004080, Lj5g0009403, Lj3g0000411, Lj4g0025683, Lj5g0005331, Lj1g0007597, Lj4g0003896, Lj1g0004319, Lj6g0019357, Lj6g0014531, Lj6g0015131, Lj5g0004151, Lj4g0002358,
Lj4g0001610, Lj1g0001712, Lj6g0027065, Lj1g0014198, Lj1g0001411, Lj4g0021109, Lj6g0017026, Lj1g0016208, Lj1g0000526, Lj5g0016065, Lj5g0016746, Lj1g0000041, Lj1g0023224, Lj2g0019500, Lj6g0014323, Lj1g0004628, Lj4g0007807, Lj3g0024240, Lj2g0023053, Lj1g0002866, Lj2g0007827, Lj2g0018871, Lj3g0012550, LjContig00564g0015742, Lj2g0008244,
Lj5g0004910, Lj1g0005957, Lj6g0027783, Lj6g0008383, Lj3g0003098, Lj6g0021912, Lj5g0015963, Lj6g0019161, Lj4g0025766, Lj1g0024236, Lj3g0014359, Lj5g0021290, Lj2g0026007, Lj3g0026954, Lj1g0002235, Lj5g0011900, Lj1g0023277, Lj5g0027346, Lj1g0002475, Lj2g0027921, Lj1g0006789, Lj6g0014268, Lj4g0011279, Lj6g0010833, Lj1g0007056,
Lj1g0014794, Lj6g0011599, Lj1g0023827

Protein homeostasis > ubiquitin-proteasome system > ubiquitin-fold protein conjugation > Cullin-based ubiquitylation complexes > SKP1-CUL1-FBX (SCF) E3 ubiquitin ligase complexes > F-BOX substrate adaptor activities > substrate adaptor (RAE-like) (2):
Lj1g0004366 Lj3g0018906

Identifier: 19.2.2.8.1.4
Parent bin: Protein homeostasis > ubiquitin-proteasome system > ubiquitin-fold protein conjugation > Cullin-based ubiquitylation complexes > SKP1-CUL1-FBX (SCF) E3 ubiquitin ligase complexes
Child terms with annotated genes: Protein homeostasis > ubiquitin-proteasome system > ubiquitin-fold protein conjugation > Cullin-based ubiquitylation complexes > SKP1-CUL1-FBX (SCF) E3 ubiquitin ligase complexes > F-BOX substrate adaptor activities > substrate adaptor (UFO) (1); Protein homeostasis > ubiquitin-proteasome system > ubiquitin-fold protein conjugation > Cullin-based ubiquitylation complexes > SKP1-CUL1-FBX (SCF) E3 ubiquitin ligase complexes > F-BOX substrate adaptor activities > substrate adaptor (EDL) (2); Protein homeostasis > ubiquitin-proteasome system > ubiquitin-fold protein conjugation > Cullin-based ubiquitylation complexes > SKP1-CUL1-FBX (SCF) E3 ubiquitin ligase complexes > F-BOX substrate adaptor activities > substrate adaptor (FBX) (78); Protein homeostasis > ubiquitin-proteasome system > ubiquitin-fold protein conjugation > Cullin-based ubiquitylation complexes > SKP1-CUL1-FBX (SCF) E3 ubiquitin ligase complexes > F-BOX substrate adaptor activities > substrate adaptor (RAE-like) (2)
